L-threonine degradation via propanoate pathway in Aeromonas sobria

Class: Amino-acid degradation. Proteins placed by automatic annotation (unreviewed entries).

Sub-pathway: propanoate from L-threonine
Step 1 of 4: threonine ammonia-lyase (EC 4.3.1.19); L-serine ammonia-lyase (EC 4.3.1.17). Genes: CJP16_14710 (A0A2N3ITV8)
  L-threonine = 2-oxobutanoate + NH4(+) [RHEA:22108]
  L-serine = pyruvate + NH4(+) [RHEA:19169]
